Protein ubiquitination in Theobroma umbraticum

Class: Protein modification. Proteins placed by automatic annotation (unreviewed entries).

Member: deoxyhypusine monooxygenase (EC 1.14.99.29). Genes: LOC110413926 (A0A6J1A0X8)
  [eIF5A protein]-deoxyhypusine + AH2 + O2 = [eIF5A protein]-hypusine + A + H2O [RHEA:14101]
Member: peptidylprolyl isomerase (EC 5.2.1.8). Genes: LOC110409684 (A0A6J0ZJ70)
  [protein]-peptidylproline (omega=180) = [protein]-peptidylproline (omega=0) [RHEA:16237]
Other members. Genes: LOC110408810 (A0A6J0ZF47), LOC110408866 (A0A6J0ZFD4), LOC110408945 (A0A6J0ZGH4), LOC110409140 (A0A6J0ZGJ5), LOC110409203 (A0A6J0ZGS7), LOC110409301 (A0A6J0ZH71), LOC110409160 (A0A6J0ZHA0), LOC110409219 (A0A6J0ZHH0), LOC110409268 (A0A6J0ZIA4), LOC110409076 (A0A6J0ZIG9), LOC110409536 (A0A6J0ZJB9), LOC110409732 (A0A6J0ZJD3), LOC110409736 (A0A6J0ZK63), LOC110410020 (A0A6J0ZKA9), LOC110409986 (A0A6J0ZKC1), LOC110409629 (A0A6J0ZKH9), LOC110410066 (A0A6J0ZKI5), LOC110409735 (A0A6J0ZKW4), LOC110410190 (A0A6J0ZKX2), LOC110410044 (A0A6J0ZLZ5), LOC110410544 (A0A6J0ZMC4), LOC110410713 (A0A6J0ZN14), LOC110410530 (A0A6J0ZN68), LOC110410788 (A0A6J0ZN96), LOC110410998 (A0A6J0ZPP8), LOC110411153 (A0A6J0ZPW1), LOC110411223 (A0A6J0ZQ55), LOC110411357 (A0A6J0ZQT3), LOC110411453 (A0A6J0ZR68), LOC110411502 (A0A6J0ZRE6), LOC110411139 (A0A6J0ZRG3), LOC110411659 (A0A6J0ZS27), LOC110411642 (A0A6J0ZSI4), LOC110411903 (A0A6J0ZT33), LOC110411953 (A0A6J0ZT92), LOC110411962 (A0A6J0ZTG8), LOC110412064 (A0A6J0ZTR4), LOC110412126 (A0A6J0ZU71), LOC110412187 (A0A6J0ZUF9), LOC110412376 (A0A6J0ZUU8), LOC110412368 (A0A6J0ZV48), LOC110412566 (A0A6J0ZVG2), LOC110412639 (A0A6J0ZW45), LOC110412684 (A0A6J0ZW84), LOC110412799 (A0A6J0ZWM6), LOC110412959 (A0A6J0ZWV3), LOC110412858 (A0A6J0ZX80), LOC110412954 (A0A6J0ZX81), LOC110413041 (A0A6J0ZXN5), LOC110413190 (A0A6J0ZY21), LOC110413314 (A0A6J0ZY37), LOC110412950 (A0A6J0ZY69), LOC110412961 (A0A6J0ZY94), LOC110413519 (A0A6J0ZYV8), LOC110413346 (A0A6J0ZYZ4), LOC110413207 (A0A6J0ZZ85), LOC110413275 (A0A6J0ZZF5), LOC110413602 (A0A6J0ZZI0), LOC110413697 (A0A6J1A0G6), LOC110413980 (A0A6J1A164), LOC110413815 (A0A6J1A1G2), LOC110413902 (A0A6J1A1U6), LOC110414227 (A0A6J1A1X6), LOC110414425 (A0A6J1A2A5), LOC110414423 (A0A6J1A346), LOC110414732 (A0A6J1A3U3), LOC110414740 (A0A6J1A3V9), LOC110414600 (A0A6J1A454), LOC110414936 (A0A6J1A4F4), LOC110415137 (A0A6J1A5D4), LOC110415377 (A0A6J1A6B9), LOC110415161 (A0A6J1A6C6), LOC110415208 (A0A6J1A6I8), LOC110415308 (A0A6J1A6J1), LOC110415795 (A0A6J1A7R8), LOC110415537 (A0A6J1A7R9), LOC110415838 (A0A6J1A8G6), LOC110415726 (A0A6J1A8R1), LOC110416104 (A0A6J1AA23), LOC110416348 (A0A6J1AA39), LOC110416283 (A0A6J1AAC4), LOC110416217 (A0A6J1AAE3), LOC110416186 (A0A6J1AAK8), LOC110416499 (A0A6J1AAN3), LOC110416552 (A0A6J1AAR4), LOC110416222 (A0A6J1AAT4), LOC110416893 (A0A6J1ABY0), LOC110416577 (A0A6J1AC69), LOC110416871 (A0A6J1ACI6), LOC110416788 (A0A6J1ACN7), LOC110416925 (A0A6J1AD51), LOC110417273 (A0A6J1ADE5), LOC110417342 (A0A6J1ADQ2), LOC110418001 (A0A6J1AGF3), LOC110417809 (A0A6J1AHD5), LOC110418309 (A0A6J1AIM3), LOC110418440 (A0A6J1AJ16), LOC110418497 (A0A6J1AJA3), LOC110418920 (A0A6J1AKP8), LOC110419010 (A0A6J1AKR6), LOC110419632 (A0A6J1ANG1), LOC110419622 (A0A6J1ANG8), LOC110419646 (A0A6J1ANI1), LOC110420072 (A0A6J1APN9), LOC110420380 (A0A6J1AQ55), LOC110420203 (A0A6J1AQI4), LOC110420345 (A0A6J1AQM1), LOC110420606 (A0A6J1ARN9), LOC110420707 (A0A6J1AS08), LOC110420627 (A0A6J1AS21), LOC110420778 (A0A6J1ASG2), LOC110420796 (A0A6J1ASH8), LOC110420891 (A0A6J1ASU4), LOC110421163 (A0A6J1AT06), LOC110421232 (A0A6J1AT93), LOC110420663 (A0A6J1AT96), LOC110421026 (A0A6J1ATB5), LOC110420747 (A0A6J1ATI3), LOC110421133 (A0A6J1ATJ1), LOC110421345 (A0A6J1ATR7), LOC110421364 (A0A6J1ATU9), LOC110421597 (A0A6J1AUP0), LOC110421604 (A0A6J1AUP9), LOC110421906 (A0A6J1AVU1), LOC110422012 (A0A6J1AWX6), LOC110422226 (A0A6J1AXM9), LOC110422403 (A0A6J1AYA3), LOC110422528 (A0A6J1AYA5), LOC110422720 (A0A6J1AZ11), LOC110422661 (A0A6J1AZC5), LOC110422926 (A0A6J1B053), LOC110423335 (A0A6J1B222), LOC110423058 (A0A6J1B2J9), LOC110423567 (A0A6J1B2T2), LOC110423692 (A0A6J1B2U5), LOC110423702 (A0A6J1B2W2), LOC110423191 (A0A6J1B310), LOC110423680 (A0A6J1B327), LOC110424041 (A0A6J1B4A2), LOC110423570 (A0A6J1B4C0), LOC110424088 (A0A6J1B510), LOC110424360 (A0A6J1B5D0), LOC110424207 (A0A6J1B5E4), LOC110424387 (A0A6J1B5L2), LOC110424421 (A0A6J1B5P8), LOC110424491 (A0A6J1B6B8), LOC110424511 (A0A6J1B6E5), LOC110424700 (A0A6J1B759), LOC110424774 (A0A6J1B7G2), LOC110425055 (A0A6J1B7W8), LOC110424459 (A0A6J1B841), LOC110425171 (A0A6J1B8B2), LOC110424634 (A0A6J1B8S8), LOC110425138 (A0A6J1B8T9), LOC110425380 (A0A6J1B936), LOC110425333 (A0A6J1B9A6), LOC110425245 (A0A6J1B9B5), LOC110425540 (A0A6J1B9J1), LOC110425366 (A0A6J1B9L5), LOC110425677 (A0A6J1BA09), LOC110425635 (A0A6J1BAT8), LOC110425833 (A0A6J1BBP0), LOC110426167 (A0A6J1BBW7), LOC110426260 (A0A6J1BC91), LOC110426304 (A0A6J1BCG4), LOC110426270 (A0A6J1BCY3), LOC110426349 (A0A6J1BD68), LOC110426691 (A0A6J1BDN6), LOC110426366 (A0A6J1BDQ4), LOC110426464 (A0A6J1BDZ1), LOC110427269 (A0A6J1BGL9), LOC110427493 (A0A6J1BGS2), LOC110427208 (A0A6J1BGV9), LOC110427448 (A0A6J1BH85), LOC110427778 (A0A6J1BHV5), LOC110428312 (A0A6J1BJQ2), LOC110428134 (A0A6J1BK77), LOC110428139 (A0A6J1BK81), LOC110428460 (A0A6J1BKH5), LOC110428732 (A0A6J1BM06), LOC110428703 (A0A6J1BMG2), LOC110429315 (A0A6J1BNC9), LOC110429379 (A0A6J1BNF2), LOC110429407 (A0A6J1BP59), LOC110429451 (A0A6J1BPF1), LOC110428615 (A0A6J1BPG0), LOC110429224 (A0A6J1BRH6), LOC110429418 (A0A6J1BSD2)
